# Lysine degradation - Streptomyces finlayi
KEGG pathway sfiy00310
Organism: Streptomyces finlayi (Prokaryotes > Bacteria > Actinomycetota > Streptomyces)
Genes are placed on KEGG's reference pathway by orthology. The organism may not use every step.
Class: Metabolism > Amino acid metabolism

Lysine degradation, bacteria, L-lysine => glutarate => succinate/acetyl-CoA (module M00957, partly present)
Step 1: L-Lysine => 5-Aminopentanamide. L-Lysine + Oxygen <=> 5-Aminopentanamide + CO2 + H2O (R00449, EC 1.13.12.2). Catalysed by lysine 2-monooxygenase: F0344_31260.
Step 2: 5-Aminopentanamide => 5-Aminopentanoate. 5-Aminopentanamide + H2O <=> 5-Aminopentanoate + Ammonia (R02273, EC 3.5.1.30). Catalysed by 5-aminopentanamidase: F0344_31255.
Step 3: 5-Aminopentanoate <=> 5-Oxopentanoate. 5-Aminopentanoate + 2-Oxoglutarate <=> 5-Oxopentanoate + L-Glutamate (R02274, EC 2.6.1.48). Catalysed by 4-aminobutyrate aminotransferase / (S)-3-amino-2-methylpropionate transaminase / 5-aminovalerate transaminase: gabT (F0344_08535).
Step 4: 5-Oxopentanoate <=> Glutarate. 5-Oxopentanoate + NAD+ + H2O <=> Glutarate + NADH + H+ (R02401, EC 1.2.1.20). Catalysed by succinate-semialdehyde dehydrogenase / glutarate-semialdehyde dehydrogenase: F0344_13575, F0344_33520.
Step 5: Glutarate + 2-Oxoglutarate => (S)-2-Hydroxyglutarate + Succinate. Reaction R12216. No gene is listed for this step.
Step 6: (S)-2-Hydroxyglutarate => 2-Oxoglutarate. (S)-2-Hydroxyglutarate + Quinone <=> 2-Oxoglutarate + Hydroquinone (R12217, EC 1.1.5.13). Catalysed by (S)-2-hydroxyglutarate dehydrogenase: lhgO (F0344_16150).
Step 7: From the product of step 4: Glutarate => Glutaryl-CoA. Reaction R13035. No gene is listed for this step.
Step 8: Glutaryl-CoA => Crotonoyl-CoA. Glutaryl-CoA + Electron-transferring flavoprotein <=> Crotonoyl-CoA + Reduced electron-transferring flavoprotein + CO2 (R02488, EC 1.3.8.6). Catalysed by glutaryl-CoA dehydrogenase: F0344_29655.
Step 9: Crotonoyl-CoA => (S)-3-Hydroxybutanoyl-CoA. (S)-3-Hydroxybutanoyl-CoA <=> Crotonoyl-CoA + H2O (R03026, EC 4.2.1.17). Catalysed by enoyl-CoA hydratase: F0344_09545, F0344_11625; 3-hydroxyacyl-CoA dehydrogenase / enoyl-CoA hydratase / 3-hydroxybutyryl-CoA epimerase: F0344_02845.
Step 10: (S)-3-Hydroxybutanoyl-CoA <=> Acetoacetyl-CoA. (S)-3-Hydroxybutanoyl-CoA + NAD+ <=> Acetoacetyl-CoA + NADH + H+ (R01975, EC 1.1.1.35). Catalysed by 3-hydroxyacyl-CoA dehydrogenase / enoyl-CoA hydratase / 3-hydroxybutyryl-CoA epimerase: F0344_02845.
Step 11: Acetoacetyl-CoA => Acetyl-CoA. 2 Acetyl-CoA <=> CoA + Acetoacetyl-CoA (R00238, EC 2.3.1.9). Catalysed by acetyl-CoA C-acetyltransferase: F0344_02850, F0344_04965, F0344_09815, F0344_20900, F0344_21955, F0344_33675.

Further reactions
Enzyme N6-(dihydrolipoyl)lysine => Enzyme N6-(lipoyl)lysine. Enzyme N6-(dihydrolipoyl)lysine + NAD+ <=> Enzyme N6-(lipoyl)lysine + NADH + H+ (R07618, EC 1.8.1.4). Catalysed by dihydrolipoyl dehydrogenase: lpdA (F0344_27510), lpdA (F0344_33110).
4-Trimethylammoniobutanal => 4-Trimethylammoniobutanoate. 4-Trimethylammoniobutanal + NAD+ + H2O <=> 4-Trimethylammoniobutanoate + NADH + H+ (R03283, EC 1.2.1.3). Catalysed by aldehyde dehydrogenase (NAD+): F0344_12870, F0344_20130, F0344_26720, F0344_29880, F0344_31245.
